exchange in Adiantum capillus-veneris
Subsystem of Model Exported from COBRA Toolbox (emilpaulitz/PCM), a genome-scale metabolic model of Adiantum capillus-veneris. It holds 21 reactions.

reaction | equation | compartment | EC | gene rule | PMID
Exch_C00026[c]: C00026[c]_EX | <=> alpha-Ketoglutarate, 2-Oxoglutarate [cytosol] + 5 constraint for import of oxaloacetate wrt carbon balance [chloroplast] | several | - | - | -
Exch_C00022[c]: C00022[c]_EX | <=> Pyruvate [cytosol] + 3 constraint for import of oxaloacetate wrt carbon balance [chloroplast] | several | - | - | -
Boundary reactions, cytosol, both ways: Adenosine 5-triphosphate; Adenosine 5-diphosphate; Orthophosphate; Glucose; Oxaloacetate; Phosphoenolpyruvate; Dihydroxyacetone phosphate; Glyceraldehyde 3-phosphate; Malate; Glycolate; 3-Phosphoglycerate; D-Ribulose 5-phosphate; Maltose; D-Xylulose 5-phosphate; D-glycerate; D-Erythrose 4-phosphate; gamma-L-Glutamyl-L-cysteine; 5,6,7,8-Tetrahydrofolate; Ammonia.